Protoheme biosynthesis in Avibacterium volantium

Class: Porphyrin-containing compound metabolism. Proteins placed by automatic annotation (unreviewed entries).

Sub-pathway: protoheme from protoporphyrin-IX
Step 1 of 1: protoporphyrin ferrochelatase (EC 4.98.1.1); coproporphyrin ferrochelatase (EC 4.99.1.9). Genes: hemH (NCTC3438_01649, A0A447SS54)
  heme b + 2 H(+) = protoporphyrin IX + Fe(2+) [RHEA:22584]
  Fe-coproporphyrin III + 2 H(+) = coproporphyrin III + Fe(2+) [RHEA:49572]

Not placed at a step:
Other members. Genes: hemY (NCTC3438_00185, A0A3S4GWG7)
